Protein translocation > mitochondrion > inner mitochondrion membrane TIM22 insertion system > component Tim22
Petunia axillaris, MapMan bin assignment (PLAZA 5.0)

Identifier: 23.2.4.1
Parent bin: Protein translocation > mitochondrion > inner mitochondrion membrane TIM22 insertion system

Genes assigned to this bin (1):
- Peaxi162Scf00624g00914
